EMBL GEMs Thermodesulfobacterium commune DSM 2178: NAD Metabolism
Organism: Thermodesulfobacterium commune DSM 2178
5 reactions and 2 genes.
The model file names no subsystems; reactions are grouped by the subsystem or pathway that their identifiers have in BiGG, VMH, KEGG or MetaCyc, so a group may be only a fragment of its pathway.

reaction | equation | compartment | EC | gene rule | PMID
Nicotinamide ribonucleotide phosphohydrolase | H2O + NMN → Phosphate + N Ribosylnicotinamide C11H15N2O5 | cytosol | 3.1.3.5 | WP_038062378.1 | -
Purine nucleoside phosphorylase | Phosphate + N Ribosylnicotinamide C11H15N2O5 ⇌ H+ + Nicotinamide + Alpha-D-Ribose 1-phosphate | cytosol | 2.4.2.1 | WP_038061753.1 | -
Nucleotide phosphatase | H+ + Nicotinate + Alpha-D-Ribose 1-phosphate → Phosphate + Nicotinate D-ribonucleoside | cytosol | 2.4.2.1 | WP_038061753.1 | -
Nicotinate D-ribonucleotide synthase (ATP) | ATP + Nicotinate D-ribonucleoside → ADP + H+ + Nicotinate D-ribonucleotide | cytosol | 2.7.1.173 | - | -
5'-nucleotidase | H2O + Nicotinate D-ribonucleotide → Phosphate + Nicotinate D-ribonucleoside | cytosol | 3.1.3.5 | WP_038062378.1 | -

Genes: WP_038062378.1, WP_038061753.1